Organism: Vaccinium macrocarpon
Source: MapMan bin assignment (PLAZA 5.0)

Genes assigned to this bin (20):
vmacro23453, vmacro00006, vmacro00469, vmacro12279, vmacro04553, vmacro09862, vmacro23452, vmacro06731, vmacro04315, vmacro17106, vmacro06730, vmacro18869, vmacro13474, vmacro06240, vmacro06732, vmacro09861, vmacro10029, vmacro06353, vmacro11835, vmacro13168

MapMan bin: RNA biosynthesis > transcriptional regulation > AP2/ERF  transcription factor superfamily > transcription factor (DREB)
Identifier: 15.5.7.2
Parent bin: RNA biosynthesis > transcriptional regulation > AP2/ERF  transcription factor superfamily
